Tetrahydrofolate biosynthesis in Haemophilus influenzae

Class: Cofactor biosynthesis. Proteins placed by automatic annotation (unreviewed entries).

Sub-pathway: 2-amino-4-hydroxy-6-hydroxymethyl-7,8-dihydropteridine diphosphate from 7,8-dihydroneopterin triphosphate
Step 3 of 4: dihydroneopterin aldolase (EC 4.1.2.25); 7,8-dihydroneopterin epimerase (EC 5.1.99.8). Genes: Q717I4
  7,8-dihydroneopterin = 6-hydroxymethyl-7,8-dihydropterin + glycolaldehyde [RHEA:10540]
  7,8-dihydroneopterin = 7,8-dihydromonapterin [RHEA:45328]

Sub-pathway: 7,8-dihydrofolate from 2-amino-4-hydroxy-6-hydroxymethyl-7,8-dihydropteridine diphosphate and 4-aminobenzoate
Step 1 of 2: dihydropteroate synthase (EC 2.5.1.15). Genes: folP (Q933D8)
  (7,8-dihydropterin-6-yl)methyl diphosphate + 4-aminobenzoate = 7,8-dihydropteroate + diphosphate [RHEA:19949]
